LPS core biosynthesis in Granulibacter bethesdensis CGDNIH1

Class: Bacterial outer membrane biogenesis. Proteins placed by automatic annotation (unreviewed entries).

Member: lipid IVA 3-deoxy-D-manno-octulosonic acid transferase (EC 2.4.99.12). Genes: GbCGDNIH1_2245 (Q0BPV9)
  lipid IVA (E. coli) + CMP-3-deoxy-beta-D-manno-octulosonate = alpha-Kdo-(2->6)-lipid IVA (E. coli) + CMP + H(+) [RHEA:28066]
